Organism: Pedobacter xixiisoli. Proteins placed by automatic annotation (unreviewed entries).

Sub-pathway: L-valine from pyruvate
Step 1 of 4: acetolactate synthase (EC 2.2.1.6). Genes: SAMN06297358_3073 (A0A286A9H6), SAMN06297358_3074 (A0A286A9I0)
  2 pyruvate + H(+) = (2S)-2-acetolactate + CO2 [RHEA:25249]
Step 2 of 4: ketol-acid reductoisomerase (NADP(+)) (EC 1.1.1.86); ketol-acid reductoisomerase [NAD(P)(+)] (EC 1.1.1.383). Genes: ilvC (SAMN06297358_3072, A0A286A9H5)
  (2R)-2,3-dihydroxy-3-methylbutanoate + NADP(+) = (2S)-2-acetolactate + NADPH + H(+) [RHEA:22068]
  (2R,3R)-2,3-dihydroxy-3-methylpentanoate + NADP(+) = (S)-2-ethyl-2-hydroxy-3-oxobutanoate + NADPH + H(+) [RHEA:13493]
Step 3 of 4: dihydroxy-acid dehydratase (EC 4.2.1.9). Genes: ilvD (SAMN06297358_3076, A0A286A9I2)
  (2R,3R)-2,3-dihydroxy-3-methylpentanoate = (S)-3-methyl-2-oxopentanoate + H2O [RHEA:27694]
  (2R)-2,3-dihydroxy-3-methylbutanoate = 3-methyl-2-oxobutanoate + H2O [RHEA:24809]
Step 4 of 4: branched-chain-amino-acid transaminase (EC 2.6.1.42). Genes: ilvE (SAMN06297358_3077, A0A286A9I4)
  L-isoleucine + 2-oxoglutarate = (S)-3-methyl-2-oxopentanoate + L-glutamate [RHEA:24801]
  L-valine + 2-oxoglutarate = 3-methyl-2-oxobutanoate + L-glutamate [RHEA:24813]
  L-leucine + 2-oxoglutarate = 4-methyl-2-oxopentanoate + L-glutamate [RHEA:18321]
Step 4 of 4: branched-chain-amino-acid transaminase (EC 2.6.1.42). Genes: SAMN06297358_3857 (A0A286AE19)
  L-valine + 2-oxoglutarate = 3-methyl-2-oxobutanoate + L-glutamate [RHEA:24813]
  L-isoleucine + 2-oxoglutarate = (S)-3-methyl-2-oxopentanoate + L-glutamate [RHEA:24801]
  L-leucine + 2-oxoglutarate = 4-methyl-2-oxopentanoate + L-glutamate [RHEA:18321]

Pathway: L-valine biosynthesis (amino-acid biosynthesis) in Pedobacter xixiisoli.
